Organism: Phyllostachys edulis
Source: MapMan bin assignment (PLAZA 5.0)

Genes assigned to this bin (3):
- PH02Gene03994
- PH02Gene16355
- PH02Gene39160

MapMan bin: Polyamine metabolism > putrescine biosynthesis > plastidial/nuclear pathway > agmatine iminohydrolase
Identifier: 8.1.1.2
Parent bin: Polyamine metabolism > putrescine biosynthesis > plastidial/nuclear pathway
